Organism: Oceanisphaera arctica. Proteins placed by automatic annotation (unreviewed entries).

Member: N-acetylmuramic acid 6-phosphate etherase (EC 4.2.1.126). Genes: murQ (UN63_16050, A0A2P5TI54)
  N-acetyl-D-muramate 6-phosphate + H2O = N-acetyl-D-glucosamine 6-phosphate + (R)-lactate [RHEA:26410]

Pathway: N-acetylmuramate degradation (amino-sugar metabolism) in Oceanisphaera arctica.
